Thiamine biosynthesis in Candidatus Fervidibacter sacchari PD1

Genome GCF_030520105.1 (Other_Bacteria); 7 of 11 orthologous groups present.

- ThiC, 4-amino-2-methyl-5-hydroxymethylpyrimidine (HMP) synthase ThiC (COG0422; EC 4.1.99.17): Q2T83_RS03265 (WP_259098113.1, 463 aa)
- ThiD, Hydroxymethylpyrimidine/phosphomethylpyrimidine kinase (COG0351; EC 2.7.1.49;EC 2.7.4.7): Q2T83_RS11725 (WP_259095515.1, 268 aa)
- ThiS, Sulfur carrier protein ThiS (COG2104): Q2T83_RS13935 (WP_259096437.1, 64 aa)
- ThiE, Thiamine monophosphate synthase (COG0352; EC 2.5.1.3): Q2T83_RS04370 (WP_259095419.1, 216 aa)
- ThiI, Adenylyl- and sulfurtransferase ThiI (COG0301; EC 2.8.1.4): Q2T83_RS17630 (WP_259094037.1, 431 aa)
- ThiH, 2-iminoacetate synthase ThiH (COG1060; EC 4.1.99.19): Q2T83_RS05110 (WP_259095165.1, 373 aa), Q2T83_RS17090 (WP_018196232.1, 361 aa)
- ThiL, Thiamine monophosphate kinase (COG0611; EC 2.7.4.16): Q2T83_RS04365 (WP_259095420.1, 336 aa)
Not found in this genome: ThiG (COG2022), ThiM (COG2145), ThiN (COG1564), ThiR (COG1992)
